Organism: Olea europaea
Source: MapMan bin assignment (PLAZA 5.0)

Genes assigned to this bin (1):
- Oeu062057.1

MapMan bin: Lipid metabolism > lipid trafficking > endoplasmic reticulum-plastid lipid transfer > TGD lipid importer complex > ATPase component TGD3
Identifier: 5.8.2.2.3
Parent bin: Lipid metabolism > lipid trafficking > endoplasmic reticulum-plastid lipid transfer > TGD lipid importer complex
